Selenocysteinyl-tRNA(Sec) biosynthesis in Bipolaris maydis C5

Class: Aminoacyl-tRNA biosynthesis. Proteins placed by automatic annotation (unreviewed entries).

Member. Genes: COCHEDRAFT_1154958 (M2UVW1)
  GTP + H2O = GDP + phosphate + H(+) [RHEA:19669]
Other members. Genes: COCHEDRAFT_1131813 (M2V0I3)
